A KEGG organism pathway
Organism: Microbacterium maritypicum (Prokaryotes > Bacteria > Actinomycetota > Microbacterium)
Derived from the reference map by orthology, which does not show that the pathway is active here.

Reaction sequence 1 (genes listed for only part of it):
(1) Palmitoyl-CoA => trans-Hexadec-2-enoyl-CoA. Palmitoyl-CoA + FAD <=> trans-Hexadec-2-enoyl-CoA + FADH2 (R01279, EC 1.3.3.6, 1.3.8.7). Catalysed by acyl-CoA oxidase: NMQ05_02420; acyl-CoA dehydrogenase: NMQ05_02285.
(2) trans-Hexadec-2-enoyl-CoA <=> (S)-3-Hydroxyhexadecanoyl-CoA. (S)-3-Hydroxyhexadecanoyl-CoA <=> trans-Hexadec-2-enoyl-CoA + H2O (R04738, EC 4.2.1.17). Catalysed by enoyl-CoA hydratase: NMQ05_15955.
(3) (S)-3-Hydroxyhexadecanoyl-CoA <=> 3-Oxopalmitoyl-CoA. Reaction R04737. No gene is listed for this step.
(4) 3-Oxopalmitoyl-CoA <=> Tetradecanoyl-CoA + Acetyl-CoA. Tetradecanoyl-CoA + Acetyl-CoA <=> CoA + 3-Oxopalmitoyl-CoA (R03991, EC 2.3.1.16). Catalysed by acetyl-CoA acyltransferase: NMQ05_08500, NMQ05_15920.
(5) Tetradecanoyl-CoA => trans-Tetradec-2-enoyl-CoA. Tetradecanoyl-CoA + FAD <=> trans-Tetradec-2-enoyl-CoA + FADH2 (R03990, EC 1.3.3.6, 1.3.8.7). Catalysed by acyl-CoA oxidase: NMQ05_02420; acyl-CoA dehydrogenase: NMQ05_02285.
(6) trans-Tetradec-2-enoyl-CoA <=> (S)-3-Hydroxytetradecanoyl-CoA. (S)-3-Hydroxytetradecanoyl-CoA <=> trans-Tetradec-2-enoyl-CoA + H2O (R04740, EC 4.2.1.17). Catalysed by enoyl-CoA hydratase: NMQ05_15955.
(7) (S)-3-Hydroxytetradecanoyl-CoA <=> 3-Oxotetradecanoyl-CoA. Reaction R04739. No gene is listed for this step.
(8) 3-Oxotetradecanoyl-CoA <=> Lauroyl-CoA + Acetyl-CoA. Lauroyl-CoA + Acetyl-CoA <=> CoA + 3-Oxotetradecanoyl-CoA (R03858, EC 2.3.1.16). Catalysed by acetyl-CoA acyltransferase: NMQ05_08500, NMQ05_15920.
(9) Lauroyl-CoA => 2-trans-Dodecenoyl-CoA. Lauroyl-CoA + FAD <=> 2-trans-Dodecenoyl-CoA + FADH2 (R03857, EC 1.3.3.6, 1.3.8.7). Catalysed by acyl-CoA oxidase: NMQ05_02420; acyl-CoA dehydrogenase: NMQ05_02285.
(10) 2-trans-Dodecenoyl-CoA <=> (S)-3-Hydroxydodecanoyl-CoA. (S)-3-Hydroxydodecanoyl-CoA <=> 2-trans-Dodecenoyl-CoA + H2O (R04170, EC 4.2.1.17). Catalysed by enoyl-CoA hydratase: NMQ05_15955.
(11) (S)-3-Hydroxydodecanoyl-CoA <=> 3-Oxododecanoyl-CoA. Reaction R04741. No gene is listed for this step.
(12) 3-Oxododecanoyl-CoA <=> Decanoyl-CoA + Acetyl-CoA. Decanoyl-CoA + Acetyl-CoA <=> CoA + 3-Oxododecanoyl-CoA (R04742, EC 2.3.1.16). Catalysed by acetyl-CoA acyltransferase: NMQ05_08500, NMQ05_15920.
(13) Decanoyl-CoA => trans-Dec-2-enoyl-CoA. Decanoyl-CoA + FAD <=> trans-Dec-2-enoyl-CoA + FADH2 (R04754, EC 1.3.3.6, 1.3.8.7). Catalysed by acyl-CoA oxidase: NMQ05_02420; acyl-CoA dehydrogenase: NMQ05_02285.
(14) trans-Dec-2-enoyl-CoA <=> (S)-Hydroxydecanoyl-CoA. (S)-Hydroxydecanoyl-CoA <=> trans-Dec-2-enoyl-CoA + H2O (R04744, EC 4.2.1.17). Catalysed by enoyl-CoA hydratase: NMQ05_15955.
(15) (S)-Hydroxydecanoyl-CoA <=> 3-Oxodecanoyl-CoA. Reaction R04743. No gene is listed for this step.
(16) 3-Oxodecanoyl-CoA <=> Octanoyl-CoA + Acetyl-CoA. Octanoyl-CoA + Acetyl-CoA <=> CoA + 3-Oxodecanoyl-CoA (R03778, EC 2.3.1.16). Catalysed by acetyl-CoA acyltransferase: NMQ05_08500, NMQ05_15920.
(17) Octanoyl-CoA => trans-Oct-2-enoyl-CoA. Octanoyl-CoA + FAD <=> trans-Oct-2-enoyl-CoA + FADH2 (R03777, EC 1.3.3.6, 1.3.8.7). Catalysed by acyl-CoA oxidase: NMQ05_02420; acyl-CoA dehydrogenase: NMQ05_02285.
(18) trans-Oct-2-enoyl-CoA <=> (S)-3-Hydroxyoctanoyl-CoA. (S)-3-Hydroxyoctanoyl-CoA <=> trans-Oct-2-enoyl-CoA + H2O (R04746, EC 4.2.1.17). Catalysed by enoyl-CoA hydratase: NMQ05_15955.
(19) (S)-3-Hydroxyoctanoyl-CoA <=> 3-Oxooctanoyl-CoA. Reaction R04745. No gene is listed for this step.
(20) 3-Oxooctanoyl-CoA <=> Hexanoyl-CoA + Acetyl-CoA. Hexanoyl-CoA + Acetyl-CoA <=> CoA + 3-Oxooctanoyl-CoA (R04747, EC 2.3.1.16). Catalysed by acetyl-CoA acyltransferase: NMQ05_08500, NMQ05_15920.
(21) Hexanoyl-CoA => trans-Hex-2-enoyl-CoA. Hexanoyl-CoA + FAD <=> trans-Hex-2-enoyl-CoA + FADH2 (R04751, EC 1.3.3.6, 1.3.8.7). Catalysed by acyl-CoA oxidase: NMQ05_02420; acyl-CoA dehydrogenase: NMQ05_02285.
(22) trans-Hex-2-enoyl-CoA <=> (S)-Hydroxyhexanoyl-CoA. (S)-Hydroxyhexanoyl-CoA <=> trans-Hex-2-enoyl-CoA + H2O (R04749, EC 4.2.1.17). Catalysed by enoyl-CoA hydratase: NMQ05_15955.
(23) (S)-Hydroxyhexanoyl-CoA <=> 3-Oxohexanoyl-CoA. Reaction R04748. No gene is listed for this step.
(24) 3-Oxohexanoyl-CoA <=> Butanoyl-CoA + Acetyl-CoA. Acetyl-CoA + Butanoyl-CoA <=> CoA + 3-Oxohexanoyl-CoA (R01177, EC 2.3.1.16, 2.3.1.9). Catalysed by acetyl-CoA C-acetyltransferase: NMQ05_10155, NMQ05_15920; acetyl-CoA acyltransferase: NMQ05_08500, NMQ05_15920.
(25) Butanoyl-CoA => Crotonoyl-CoA. Butanoyl-CoA + FAD <=> FADH2 + Crotonoyl-CoA (R01175, EC 1.3.3.6, 1.3.8.7). Catalysed by acyl-CoA oxidase: NMQ05_02420; acyl-CoA dehydrogenase: NMQ05_02285.
(26) Crotonoyl-CoA <=> (S)-3-Hydroxybutanoyl-CoA. (S)-3-Hydroxybutanoyl-CoA <=> Crotonoyl-CoA + H2O (R03026, EC 4.2.1.17). Catalysed by enoyl-CoA hydratase: NMQ05_15955.
(27) (S)-3-Hydroxybutanoyl-CoA <=> Acetoacetyl-CoA. Reaction R01975. No gene is listed for this step.
(28) Acetoacetyl-CoA <=> Acetyl-CoA. 2 Acetyl-CoA <=> CoA + Acetoacetyl-CoA (R00238, EC 2.3.1.16, 2.3.1.9). Catalysed by acetyl-CoA C-acetyltransferase: NMQ05_10155, NMQ05_15920; acetyl-CoA acyltransferase: NMQ05_08500, NMQ05_15920.

Further reactions:
* Hexadecanoic acid <=> Palmitoyl-CoA. ATP + Hexadecanoic acid + CoA <=> AMP + Palmitoyl-CoA + Diphosphate (R01280, EC 6.2.1.3). Catalysed by long-chain-fatty-acid---CoA ligase: NMQ05_04965, NMQ05_07095, NMQ05_09495, NMQ05_17070.
* Glutaryl-CoA => Crotonoyl-CoA. Glutaryl-CoA + FAD <=> FADH2 + Crotonoyl-CoA + CO2 (R02487, EC 1.3.8.6). Catalysed by glutaryl-CoA dehydrogenase: NMQ05_05455.
* Primary alcohol <=> Aldehyde. Primary alcohol + NAD+ <=> Aldehyde + NADH + H+ (R00623, EC 1.1.1.1). Catalysed by alcohol dehydrogenase, propanol-preferring: adhP (NMQ05_09020).
* Aldehyde <=> Fatty acid. Aldehyde + NAD+ + H2O <=> Fatty acid + NADH + H+ (R00631, EC 1.2.1.3). Catalysed by aldehyde dehydrogenase (NAD+): NMQ05_07535.

The pathway described above: Fatty acid degradation - Microbacterium maritypicum
KEGG pathway mliq00071
Class: Metabolism > Lipid metabolism

Modules complete in this genome:
* beta-Oxidation, acyl-CoA synthesis (M00086)
